# RNA degradation - Propionibacterium acidifaciens
KEGG pathway pacd03018
Organism: Propionibacterium acidifaciens (Prokaryotes > Bacteria > Actinomycetota > Propionibacterium)
The steps and any description are KEGG's general ones. This genome's genes are matched to them by orthology.
Class: Genetic Information Processing > Folding, sorting and degradation

The correct processing, quality control and turnover of cellular RNA molecules are critical to many aspects in the expression of genetic information. In eukaryotes, two major pathways of mRNA decay exist and both pathways are initiated by poly(A) shortening of the mRNA. In the 5' to 3' pathway, this is followed by decapping which then permits the 5' to 3' exonucleolytic degradation of transcripts. In the 3' to 5' pathway, the exosome, a large multisubunit complex, plays a key role. The exosome exists in archaeal cells, too. In bacteria, endoribonuclease E, a key enzyme involved in RNA decay and processing, organizes a protein complex called degradosome. RNase E or R interacts with the phosphate-dependent exoribonuclease polynucleotide phosphorylase, DEAD-box helicases, and additional factors in the RNA-degrading complex.

Genes
EGX94_11525: Rne/Rng family ribonuclease [K08300; EC 3.1.26.12]
EGX94_03745: phosphopyruvate hydratase [K01689; EC 4.2.1.11]
EGX94_10480: polyribonucleotide nucleotidyltransferase [K00962; EC 2.7.7.8]
EGX94_00305: transcription termination factor Rho [K03628]
EGX94_02250: ribonuclease J [K12574; EC 3.1.-.-]
EGX94_06655: 6-phosphofructokinase [K00850; EC 2.7.1.11]
dnaK (EGX94_05100): molecular chaperone DnaK [K04043]
groL (EGX94_02450): chaperonin GroEL [K04077; EC 5.6.1.7]
groL (EGX94_04240): chaperonin GroEL [K04077; EC 5.6.1.7]
EGX94_08595: RNA degradosome polyphosphate kinase [K00937; EC 2.7.4.1]
EGX94_06405: CCA tRNA nucleotidyltransferase [K00974; EC 2.7.7.72, 3.1.3.-, 3.1.4.-]
